TCA cycle in Candidatus Filomicrobium marinum strain Y

Genome GCF_000981545.1 (Alphaproteobacteria); 12 of 16 orthologous groups present.

- GltA, Citrate synthase (COG0372; EC 2.3.3.16): YBN1229_RS13505 (WP_046478758.1, 435 aa)
- AcnA, Aconitase A (COG1048; EC 4.2.1.3): YBN1229_RS04960 (WP_090227439.1, 902 aa)
- Icd, Isocitrate dehydrogenase (COG0538; EC 1.1.1.42): YBN1229_RS14775 (WP_046478516.1, 405 aa)
- LeuB, Isocitrate dehydrogenase (COG0473; EC 1.1.1.42): YBN1229_RS04025 (WP_046476878.1, 371 aa), YBN1229_RS16145 (WP_046478322.1, 358 aa)
- SucA, 2-oxoglutarate dehydrogenase complex, dehydrogenase (E1) component (COG0567; EC 1.2.4.2): YBN1229_RS05105 (WP_046477232.1, 987 aa)
- SucD, Succinyl-CoA synthetase, alpha subunit (COG0074; EC 6.2.1.5): YBN1229_RS05100 (WP_046477230.1, 299 aa), YBN1229_RS05665 (WP_046477328.1, 299 aa), YBN1229_RS15500 (WP_046478399.1, 291 aa), YBN1229_RS16325 (WP_046479284.1, 292 aa)
- SucC, Succinyl-CoA synthetase, beta subunit (COG0045; EC 6.2.1.5): YBN1229_RS03415 (WP_046476692.1, 394 aa), YBN1229_RS05095 (WP_046477228.1, 399 aa), YBN1229_RS05660 (WP_046477327.1, 392 aa), YBN1229_RS15495 (WP_046478400.1, 375 aa), YBN1229_RS16330 (WP_046479285.1, 394 aa)
- SdhA, Succinate dehydrogenase, flavoprotein subunit (COG1053; EC 1.3.5.1): YBN1229_RS05040 (WP_046477207.1, 616 aa), YBN1229_RS12210 (WP_046479076.1, 621 aa)
- SdhB/FrdB, Succinate dehydrogenase, Fe-S protein subunit (COG0479; EC 1.3.5.1): YBN1229_RS05060 (WP_046477215.1, 259 aa)
- FumC, Fumarase hydratase, class II (COG0114; EC 4.2.1.2): YBN1229_RS18235 (WP_046479599.1, 469 aa)
- Mdh, Malate dehydrogenase (COG0039; EC 1.1.1.37): YBN1229_RS05090 (WP_046477226.1, 321 aa)
- AllD, Malate dehydrogenase (COG2055; EC 1.1.1.37): YBN1229_RS08610 (WP_046478004.1, 337 aa)
Not found in this genome: AcnB (COG1049), IcdM (COG2838), TtdA (COG1951), FumA (COG1838)
